Pathway: Steroid degradation - Acidocella sp. MX-AZ03
KEGG pathway acim00984
Organism: Acidocella sp. MX-AZ03 (Prokaryotes > Bacteria > Alphaproteobacteria > Acidocella)
Genes are placed on KEGG's reference pathway by orthology. The organism may not use every step.
Class: Metabolism > Xenobiotics biodegradation and metabolism

## Reactions
- 3-[(3aS,4S,5R,7aS)-5-Hydroxy-7a-methyl-1-oxooctahydro-1H-inden-4-yl]-3-oxopropanoyl-CoA => Acetyl-CoA + (3aS,4S,5R,7aS)-5-Hydroxy-7a-methyl-1-oxooctahydro-1H-indene-4-carboxyl-CoA. 3-[(3aS,4S,5R,7aS)-5-Hydroxy-7a-methyl-1-oxooctahydro-1H-inden-4-yl]-3-oxopropanoyl-CoA + CoA <=> (3aS,4S,5R,7aS)-5-Hydroxy-7a-methyl-1-oxooctahydro-1H-indene-4-carboxyl-CoA + Acetyl-CoA (R13479, EC 2.3.1.16). Catalysed by acetyl-CoA acyltransferase: GT370_03120.
- 9-Carboxy-6-methyl-3,7-dioxononanoyl-CoA => Acetyl-CoA + 7-Carboxy-4-methyl-5-oxoheptanoyl-CoA. 9-Carboxy-6-methyl-3,7-dioxononanoyl-CoA + CoA <=> 7-Carboxy-4-methyl-5-oxoheptanoyl-CoA + Acetyl-CoA (R13483, EC 2.3.1.16). Catalysed by acetyl-CoA acyltransferase: GT370_03120.
- 3,24-Dioxocholest-4-en-26-oyl-CoA => Propanoyl-CoA + 3-Oxochol-4-en-24-oyl-CoA. 3,24-Dioxocholest-4-en-26-oyl-CoA + CoA <=> 3-Oxochol-4-en-24-oyl-CoA + Propanoyl-CoA (R13467, EC 2.3.1.16). Catalysed by acetyl-CoA acyltransferase: GT370_03120.
- 3,22-Dioxochol-4-en-24-oyl-CoA => Acetyl-CoA + 3-Oxopregnene-20-carboxyl-CoA. 3,22-Dioxochol-4-en-24-oyl-CoA + CoA <=> 3-Oxopregnene-20-carboxyl-CoA + Acetyl-CoA (R13471, EC 2.3.1.16). Catalysed by acetyl-CoA acyltransferase: GT370_03120.
